16S rRNA modification in Pseudoxanthomonas spadix BD-a59

Genome GCF_000233915.3 (Gammaproteobacteria); 12 of 16 orthologous groups present.

- RsmA, 16S rRNA A1518 and A1519 N6-dimethyltransferase RsmA/KsgA/DIM1 (COG0030; EC 2.1.1.182): DSC_RS04335 (WP_014159915.1, 270 aa)
- RsmB, 16S rRNA C967 or C1407 C5-methylase, RsmB/RsmF family (COG0144; EC 2.1.1.176): DSC_RS03590 (WP_014159768.1, 433 aa)
- RsmC, 16S rRNA G1207 or 23S rRNA G1835 methylase RsmC/RlmG (COG2813; EC 2.1.1.172;EC 2.1.1.174): DSC_RS13795 (WP_043291413.1, 340 aa)
- RsmD, 16S rRNA G966 N2-methylase RsmD (COG0742; EC 2.1.1.171): DSC_RS05245 (WP_043290424.1, 199 aa)
- RsmE, 16S rRNA U1498 N3-methylase RsmE (COG1385; EC 2.1.1.193): DSC_RS04230 (WP_043290942.1, 244 aa)
- RsmG, 16S rRNA G527 N7-methylase RsmG (COG0357; EC 2.1.1.170): DSC_RS00295 (WP_014159088.1, 217 aa)
- RmsH, 16S rRNA C1402 N4-methylase RsmH (COG0275; EC 2.1.1.199): DSC_RS01785 (WP_014159400.1, 375 aa)
- RsmI, 16S rRNA C1402 (ribose-2'-O) methylase RsmI (COG0313; EC 2.1.1.198): DSC_RS01765 (WP_014159396.1, 272 aa)
- RimM, 16S rRNA maturation factor RimM (COG0806): DSC_RS05495 (WP_014160149.1, 171 aa)
- RsuA, 16S rRNA U516 or 23S rRNA U2605 pseudouridylate synthase RsuA (COG1187; EC 5.4.99.19): DSC_RS06675 (WP_014160384.1, 526 aa), DSC_RS11370 (WP_014161312.1, 242 aa), DSC_RS11510 (WP_014161340.1, 252 aa), DSC_RS13790 (WP_014161808.1, 236 aa), DSC_RS15505 (WP_043290793.1, 180 aa)
- YbeY, 16S rRNA maturation RNase YbeY (COG0319): DSC_RS11320 (WP_014161302.1, 165 aa)
- RlmE, 16S rRNA U1369 methylase RlmE/FtsJ (COG0293): DSC_RS09430 (WP_014160937.1, 210 aa)
Not found in this genome: IMP4 (COG2136), Nop10 (COG2260), Tsr3 (COG2042), GAR1 (COG3277)
